AGORA2 Ruminococcus sp SR1 5: Galactose metabolism
Organism: Ruminococcus sp SR1 5
5 reactions and 10 genes.

reaction | equation | compartment | EC | gene rule | PMID
GLTPD: Galactitol-1-phosphate dehydrogenase | Galactitol 1-phosphate + Nicotinamide adenine dinucleotide <-> proton + Nicotinamide adenine dinucleotide - reduced + D-Tagatose 6-phosphate | cytosol | 1.1.1.251 | 657323.3.peg.3504 | -
LACZ: b-galactosidase | Water + Lactose -> D-Galactose + D-glucose | cytosol | 3.2.1.23 | 657323.3.peg.1416 or (657323.3.peg.1872 and 657323.3.peg.1873) or 657323.3.peg.2121 or 657323.3.peg.3141 | -
GALK: Galactokinase | ATP + D-Galactose -> ADP + D-galactopyranose 1-phosphate + proton | cytosol | 2.7.1.6 | 657323.3.peg.3679 | -
GALT: Galactose-1-Phosphate Uridylyltransferase | D-galactopyranose 1-phosphate + proton + UTP <-> Diphosphate + UDP-D-galactose(2-) | cytosol | 2.7.7.10, 2.7.7.64 | 657323.3.peg.1270 or 657323.3.peg.467 | -
UDPG4E: UDPglucose 4-Epimerase | UDPglucose <-> UDP-D-galactose(2-) | cytosol | 5.1.3.2 | 657323.3.peg.3536 | -

Genes: 657323.3.peg.3679, 657323.3.peg.1270, 657323.3.peg.467, 657323.3.peg.3504, 657323.3.peg.1416, 657323.3.peg.1872, 657323.3.peg.1873, 657323.3.peg.2121, 657323.3.peg.3141, 657323.3.peg.3536